Organism: Spirodela polyrhiza
Source: MapMan bin assignment (PLAZA 5.0)

Genes assigned to this bin (1):
- Spipo4G0103900

MapMan bin: Vesicle trafficking > post-Golgi trafficking > clathrin coated vesicle (CCV) machinery > TPLATE cargo co-adaptor complex > component TPLATE
Identifier: 22.3.1.7.1
Parent bin: Vesicle trafficking > post-Golgi trafficking > clathrin coated vesicle (CCV) machinery > TPLATE cargo co-adaptor complex
